MapMan bin: Solute transport > carrier-mediated transport > IT superfamily > DASS family > di-/tricarboxylate transporter (TDT)
Species: Physcomitrium patens
Database: MapMan bin assignment (MapMan store resource 542)
Identifier: 24.2.7.1.1
Parent bin: Solute transport > carrier-mediated transport > IT superfamily > DASS family

Genes assigned to this bin (1):
- pp3c15_15560v3.1
